Protein biosynthesis > ribosome biogenesis > small ribosomal subunit (SSU) > SSU proteome > component uS19
Cucumis sativus, MapMan bin assignment (MapMan store resource 536)

Identifier: 17.1.3.1.23
Parent bin: Protein biosynthesis > ribosome biogenesis > small ribosomal subunit (SSU) > SSU proteome

Genes assigned to this bin (2):
- csav3_2g013050
- csav3_3g012600
